Organism: Jannaschia seohaensis. Proteins placed by automatic annotation (unreviewed entries).

Sub-pathway: D-ribose 5-phosphate from beta-D-ribopyranose
Step 2 of 2: ribokinase (EC 2.7.1.15). Genes: rbsK (BCF38_101317, A0A2Y9A2T1)
  D-ribose + ATP = D-ribose 5-phosphate + ADP + H(+) [RHEA:13697]

Pathway: D-ribose degradation (carbohydrate metabolism) in Jannaschia seohaensis.
